Pathway: Pentose and glucuronate interconversions - Lingula anatina
KEGG pathway lak00040
Organism: Lingula anatina (Eukaryotes > Animals > other Protostomes > Brachiopoda)
Derived from the reference map by orthology, which does not show that the pathway is active here.
Class: Metabolism > Carbohydrate metabolism

## Glucuronate pathway (uronate pathway) (module M00014, partly present)
1. UDP-glucose <=> UDP-glucuronate. UDP-glucose + H2O + 2 NAD+ <=> UDP-glucuronate + 2 NADH + 2 H+ (R00286, EC 1.1.1.22). Catalysed by UDPglucose 6-dehydrogenase: 106179538.
2. UDP-glucuronate <=> beta-D-Glucuronoside. UDP-glucuronate + ROH <=> UDP + beta-D-Glucuronoside (R01383, EC 2.4.1.17). Catalysed by glucuronosyltransferase: 106150670, 106150700, 106150989, 106150998, 106151201, 106151781, 106151782, 106151783, 106151791, 106151896, 106152404, 106152836, 106153141, 106154024, 106154227, 106156813, 106157944, 106157961, 106160315, 106161020, 106162969, 106166871, 106166874, 106167392, 106169928, 106169930, 106169941, 106169943, 106171944, 106173502, 106173547, 106175218, 106175391, 106175799, 106175800, 106175801, 106175802, 106175807, 106175808, 106175810, 106176168, 106176169, 106179726, 106179741, 112042580.
3. beta-D-Glucuronoside => D-Glucuronate. H2O + beta-D-Glucuronoside <=> D-Glucuronate + Alcohol (R01478, EC 3.2.1.31). Catalysed by beta-glucuronidase: 106179968, 106180000, 106180001.
4. D-Glucuronate <=> L-Gulonate. Reaction R01481. No gene is listed for this step.
5. L-Gulonate <=> 3-Dehydro-L-gulonate. L-Gulonate + NAD+ <=> 3-Dehydro-L-gulonate + NADH + H+ (R02640, EC 1.1.1.45). Catalysed by L-gulonate 3-dehydrogenase: 106152168, 106168383.
6. 3-Dehydro-L-gulonate <=> L-Xylulose. 3-Dehydro-L-gulonate <=> L-Xylulose + CO2 (R01905, EC 4.1.1.34). Catalysed by dehydro-L-gulonate decarboxylase: 106170181.
7. L-Xylulose <=> Xylitol. Xylitol + NADP+ <=> L-Xylulose + NADPH + H+ (R01904, EC 1.1.1.10). Catalysed by L-xylulose reductase: 106158919, 106172321.
8. Xylitol <=> D-Xylulose. Xylitol + NAD+ <=> D-Xylulose + NADH + H+ (R01896, EC 1.1.1.14). Catalysed by L-iditol 2-dehydrogenase: 106151117, 106154286, 106154291, 106156292, 106156323, 106162605, 106166968, 106175119, 106176175, 106179884.
9. D-Xylulose <=> D-Xylulose 5-phosphate. ATP + D-Xylulose <=> ADP + D-Xylulose 5-phosphate (R01639, EC 2.7.1.17). Catalysed by xylulokinase: 106166284, 106170368.

## Further reactions
D-Glucose 1-phosphate => UDP-glucose. UTP + D-Glucose 1-phosphate <=> Diphosphate + UDP-glucose (R00289, EC 2.7.7.9). Catalysed by UTP--glucose-1-phosphate uridylyltransferase: 106172757.
D-Glucuronate <=> D-Glucuronate 1-phosphate. ATP + D-Glucuronate <=> ADP + D-Glucuronate 1-phosphate (R01476, EC 2.7.1.43). Catalysed by glucuronokinase: 106171370, 112041701.
D-Xylose => D-Xylonolactone. D-Xylose + NADP+ <=> D-Xylonolactone + NADPH + H+ (R01430, EC 1.1.1.179). Catalysed by dihydrodiol dehydrogenase / D-xylose 1-dehydrogenase (NADP): 106160733, 106174125, 106174127, 106174128, 106181072.
D-Xylose <=> D-Xylulose (R01432, EC 5.3.1.5). Catalysed by xylose isomerase: 106169675.
D-Ribulose 5-phosphate <=> D-Xylulose 5-phosphate (R01529, EC 5.1.3.1). Catalysed by ribulose-phosphate 3-epimerase: 106162600.
D-Ribulose <=> D-Ribulose 5-phosphate. ATP + D-Ribulose <=> ADP + D-Ribulose 5-phosphate (R01526, EC 2.7.1.47). Catalysed by D-ribulokinase: 106179271.
D-Ribitol 5-phosphate <=> CDP-ribitol. CTP + D-Ribitol 5-phosphate <=> Diphosphate + CDP-ribitol (R02921, EC 2.7.7.40). Catalysed by D-ribitol-5-phosphate cytidylyltransferase: 106159193.

## Compounds on the reference map, across all species
Pyruvate; 2-Oxoglutarate; UDP-glucose; D-Glucose 1-phosphate; Glycerone phosphate; Glycerol; UDP-glucuronate; D-Xylose; D-Glucuronate; D-Ribulose 5-phosphate; 2-Dehydro-3-deoxy-D-gluconate; D-Arabinose; D-Xylulose 5-phosphate; L-Arabinose; Glycolaldehyde; D-Ribulose; D-Xylulose; L-Xylulose; D-Galacturonate; Xylitol; 2,5-Dioxopentanoate; Pectate; Ribitol; D-Lyxose; D-Xylonate; L-Ribulose; D-Mannonate; L-Arabitol; D-Tagaturonate; 3-Dehydro-L-gulonate; Pectin; CDP-ribitol; L-Gulonate; D-Altronate; D-Fructuronate; D-Ribitol 5-phosphate; L-Ribulose 5-phosphate; L-Lyxose; D-Arabitol; D-Xylonolactone; Digalacturonate; L-Glyceraldehyde; D-Xylono-1,4-lactone; beta-D-Glucuronoside; L-Xylulose 5-phosphate; 2-Dehydro-3-deoxy-D-xylonate; 5-Dehydro-4-deoxy-D-glucuronate; (4S)-4,6-Dihydroxy-2,5-dioxohexanoate; (4R,5S)-4,5,6-Trihydroxy-2,3-dioxohexanoate; D-Glucuronate 1-phosphate; L-Xylonate; L-Lyxonate; 4-(4-Deoxy-alpha-D-gluc-4-enuronosyl)-D-galacturonate; L-Xylulose 1-phosphate; 3-Dehydro-L-gulonate 6-phosphate; L-Galactonate; 2-Dehydro-3-deoxy-L-galactonate; D-Ribulose 1-phosphate; 4-Deoxy-L-threo-hex-4-enopyranuronate

## Related pathways
Glycolysis / Gluconeogenesis; Citrate cycle (TCA cycle); Pentose phosphate pathway; Galactose metabolism; Ascorbate and aldarate metabolism; Starch and sucrose metabolism; Amino sugar and nucleotide sugar metabolism; Glycerolipid metabolism; Inositol phosphate metabolism; Riboflavin metabolism
